MapMan bin: Protein modification > phosphorylation > TKL protein kinase superfamily > URK kinase families > protein kinase (URK-1)
Species: Chenopodium quinoa
Database: MapMan bin assignment (MapMan store resource 546)
Identifier: 18.4.1.29.1
Parent bin: Protein modification > phosphorylation > TKL protein kinase superfamily > URK kinase families

Genes assigned to this bin (4):
aur62020214-ra, aur62013220-ra, aur62001570-ra, aur62010235-ra
